Ubiquinone synthesis in Loxodonta africana
Subsystem of 9785 (GEMsforTrophicLevels), a genome-scale metabolic model of Loxodonta africana. It holds 10 reactions and 3 genes.

1. 3- (4-Hydroxyphenyl-)Lactate Formation, EC 1.1.1.222, 1.1.1.237
   4-hydroxyphenylpyruvate + H+ + NADH → NAD+ + 4-hydroxyphenyllactate  (mitochondria)
   Evidence: PMID 11583838, 12232327

2. 4-Hydroxycinnamate Formation, EC 4.2.1.-
   4-hydroxyphenyllactate → H2O + 4-coumarate  (mitochondria)
   Evidence: PMID 11583838, 12232327

3. P-Coumaroyl Coenzyme A Formation, EC 6.2.1.12
   ATP + CoA + 4-coumarate → AMP + PPi + 4-coumaroyl-CoA  (mitochondria)
   Evidence: PMID 11583838, 12232327

4. 4-Hydroxybenzoyl Coenzyme A Formation
   CoA + H2O + NAD+ + 4-coumaroyl-CoA → acetyl-CoA + H+ + NADH + 4-hydroxybenzoyl-CoA  (mitochondria)
   Evidence: PMID 11583838, 12232327

5. 4-Hydroxybenzoate Formation, EC 3.1.2.23
   H2O + 4-hydroxybenzoyl-CoA → 4-hydroxybenzoate + CoA + H+  (mitochondria)
   Evidence: PMID 11583838, 12232327

6. Hydroxylation of 3-Decaprenyl-4-Hydroxybenzoate (NADH)
   3-decaprenyl-4-hydroxybenzoate + H+ + NADH + O2 → 3,4-dihydroxy-5-all-trans-decaprenylbenzoate + H2O + NAD+  (mitochondria)
   Evidence: PMID 11051212

7. Ubiquinone Biosynthesis Monooxgenase Coq6
   2-methoxy-6-(all-trans-decaprenyl)phenol + O2 → H2O + 2-Decaprenyl-6-Methoxy-1,4-Benzoquinone  (mitochondria)
   Genes: COQ6
   Evidence: PMID 11051212, 1965190, 7380842

8. Ubiquinone Biosynthesis Methyltransferase Coq5
   SAM + 2-Decaprenyl-6-Methoxy-1,4-Benzoquinone → H+ + SAH + 2-Decaprenyl-6-Methoxy-3-Methyl-1,4-Benzoquinone  (mitochondria)
   Evidence: PMID 10777520, 1965190, 7380842

9. Ubiquinone Biosynthesis Coq7, EC 3.1.1.1
   H+ + NADPH + O2 + 2-Decaprenyl-6-Methoxy-3-Methyl-1,4-Benzoquinone → H2O + NADP+ + 2-Decaprenyl-5-Hydroxy-6-Methoxy-3-Methyl-1,4-Benzoquinone  (mitochondria)
   Genes: COQ7
   Evidence: PMID 11051212, 1965190, 7380842

10. Methyltransferase Coq3
   SAM + 2-Decaprenyl-5-Hydroxy-6-Methoxy-3-Methyl-1,4-Benzoquinone → H+ + SAH + ubiquinone  (mitochondria)
   Genes: COQ3
   Evidence: PMID 10777520, 11051212, 1965190, 7380842